Organism: Marinobacter nauticus ATCC 49840, genome GCF_000284615.1 (Gammaproteobacteria); 10 of 10 orthologous groups of one pathway present.

- PyrB, Asparta (COG0540; Hte carbamoyltransferase, catalytic subunit): MARHY_RS17450 (WP_022991331.1, 339 aa)
- PyrC, Dihydroorotase (COG0418; EC 3.5.2.3): MARHY_RS11555 (WP_014421966.1, 343 aa)
  (S)-dihydroorotate + H2O = N-carbamoyl-L-aspartate + H(+)
- AllB, Dihydroorotase (COG0044; EC 3.5.2.3): MARHY_RS17445 (WP_014422990.1, 437 aa)
  (S)-dihydroorotate + H2O = N-carbamoyl-L-aspartate + H(+)
- PyrD, Dihydroorotate dehydrogenase (COG0167; EC 1.3.5.2): MARHY_RS10650 (WP_014421811.1, 340 aa)
  (S)-dihydroorotate + a quinone = orotate + a quinol
- PyrE, Orotate phosphoribosyltransferase (COG0461; EC 2.4.2.10): MARHY_RS02235 (WP_011784091.1, 212 aa)
  orotidine 5'-phosphate + diphosphate = orotate + 5-phospho-alpha-D-ribose 1-diphosphate
- PyrF, Orotidine-5'-phosphate decarboxylase (COG0284; EC 4.1.1.23): MARHY_RS10685 (WP_014421818.1, 236 aa)
  orotidine 5'-phosphate + H(+) = UMP + CO2
- Adk, Adenylate kinase (COG0563; EC 2.7.4.3): MARHY_RS04765 (WP_011785699.1, 217 aa)
  AMP + ATP = 2 ADP
- PyrH, Uridylate kinase (COG0528; EC 2.7.4.22): MARHY_RS11780 (WP_011786005.1, 242 aa)
  UMP + ATP = UDP + ADP
- Ndk, Nucleoside diphosphate kinase (COG0105; EC 2.7.4.6): MARHY_RS10245 (WP_011784632.1, 142 aa)
  (1) a ribonucleoside 5'-diphosphate + ATP = a ribonucleoside 5'-triphosphate + ADP. (2) a 2'-deoxyribonucleoside 5'-diphosphate + ATP = a 2'-deoxyribonucleoside 5'-triphosphate + ADP
- PyrG, CTP synthase (UTP-ammonia lyase) (COG0504; EC 6.3.4.2): MARHY_RS11265 (WP_011784435.1, 542 aa)
  UTP + L-glutamine + ATP + H2O = CTP + L-glutamate + ADP + phosphate + 2 H(+)

Pathway or system: Pyrimidine biosynthesis.
